# FoxO signaling pathway - Micropterus salmoides (largemouth bass)
KEGG pathway msam04068
Organism: Micropterus salmoides (largemouth bass) (Eukaryotes > Animals > Fishes > other Teleostei)
Projected from a reference pathway through KEGG orthologs, so not all of it need apply to this organism.
Class: Environmental Information Processing > Signal transduction

The forkhead box O (FOXO) family of transcription factors regulates the expression of genes in cellular physiological events including apoptosis, cell-cycle control, glucose metabolism, oxidative stress resistance, and longevity. A central regulatory mechanism of FOXO proteins is phosphorylation by the serine-threonine kinase Akt/protein kinase B (Akt/PKB), downstream of phosphatidylinositol 3-kinase (PI3K), in response to insulin or several growth factors. Phosphorylation at three conserved residues results in the export of FOXO proteins from the nucleus to the cytoplasm, thereby decreasing expression of FOXO target genes. In contrast, the stress-activated c-Jun N-terminal kinase (JNK) and the energy sensing AMP-activated protein kinase (AMPK), upon oxidative and nutrient stress stimuli phosphorylate and activate FoxOs. Aside from PKB, JNK and AMPK, FOXOs are regulated by multiple players through several post-translational modifications, including phosphorylation, but also acetylation, methylation and ubiquitylation.

Interactions and regulation (reference wiring, genes placed by orthology)
- tgfb1a group (tgfb1a, tgfb5, tgfb2, tgfb3, 119909133 [TGFB3]) activates tgfbr1b group (tgfbr1b, tgfbr2b, tgfbr2l, 119907257 [TGFBR2]).
- tgfbr1b group activates smad3a/smad3b.
- ADP activates stk11.
- stk11 activates prkaa2 group (prkaa2, prkaa1, prkab1b, prkab2, prkab1a, prkag1, prkag3a, prkag3b, 119887256 [PRKAG], 119897457 [PRKAG], 119902078 [PRKAG]) and foxo1a group (foxo1a, foxo6b, foxo3b, foxo3a, foxo4, 119895711 [FOXO1], 119897312 [FOXO6]) by phosphorylation.
- prkaa2 group activates foxo1a group by phosphorylation.
- AMP activates stk11.
- smad10a group (smad10a, smad4a, 119887885 [SMAD4], 119891427 [SMAD4], 119898232 [SMAD4]) activates smad3a/smad3b.
- mapk9 group (mapk9, mapk10, mapk8b, mapk8a) activates foxo1a group by phosphorylation.
- 119885604 [STK4] activates foxo1a group by phosphorylation.
- nlk2/nlk1 inhibits foxo1a group by phosphorylation.
- igf1/119905971 [IGF1] activates igf1rb/igf1ra.
- igf1rb/igf1ra activates irs2b group (irs2b, irs4b, si:ch211-284e13.4, si:ch73-335l21.1, 119901737 [IRS2]).
- irs2b group activates pik3cb group (pik3cb, pik3cd, pik3r3b, pik3r2, pik3r1, 119900335 [PIK3CA_B_D], 119902325 [PIK3CA_B_D], zgc:158659, 119891547 [PIK3R1_2_3], 119900503 [PIK3R1_2_3], 119902368 [PIK3R1_2_3]).
- pik3cb group activates Phosphatidylinositol-3,4,5-trisphosphate.
- Phosphatidylinositol-3,4,5-trisphosphate activates pdpk1b.
- pdpk1b activates ikbkb/119915458 [IKBKA]/119917364 [IKBKA], akt2 group (akt2, akt3b, akt1, akt3a, 119895081 [AKT], 119896812 [AKT]) and sgk2b group (sgk2b, sgk1, sgk2a, sgk3, si:ch211-195b13.1) by phosphorylation.
- sgk2b group inhibits foxo1a group by phosphorylation.
- akt2 group activates ikbkb/119915458 [IKBKA]/119917364 [IKBKA] by phosphorylation.
- akt2 group inhibits foxo1a group by phosphorylation.
- ikbkb/119915458 [IKBKA]/119917364 [IKBKA] inhibits foxo1a group by phosphorylation.
- ikbkb/119915458 [IKBKA]/119917364 [IKBKA] inhibits ptena/119884419 [PTEN].
- ptena/119884419 [PTEN] inhibits Phosphatidylinositol-3,4,5-trisphosphate by dephosphorylation.
- insb/ins activates insra/119900689 [INSR].
- insra/119900689 [INSR] activates irs2b group.
- setd7 inhibits foxo1a group by methylation.
- L-Glutamate activates grm1a/119910801 [GRM1].
- grm1a/119910801 [GRM1] binds homer2 group (homer2, homer1b, homer3b, 119902225 [HOMER], 119915127 [HOMER]) and agap2/119886960 [AGAP2].
- homer2 group indirectly activates pik3cb group.
- agap2/119886960 [AGAP2] indirectly activates pik3cb group.
- 119903250 [IL6] indirectly activates stat3.
- stat3 activates foxo1a group.
- il10 indirectly activates stat3.
- csnk1e/119884611 [CSNK1E] activates foxo1a group by phosphorylation.
- mapk14b group (mapk14b, mapk14a, mapk13, mapk12a, mapk11, zgc:171775, 119918532 [P38]) activates foxo1a group by phosphorylation.
- cdk2 inhibits foxo1a group by phosphorylation.
- prmt1 activates foxo1a group by methylation.
- usp7 inhibits foxo1a group.
- foxo1a group induces expression of ccnb1 group (ccnb1, ccnp, ccnb2, ccnb3, 119890537 [CCNB2], 119911184 [CCNB3]), ccnd1 group (ccnd1, ccnd2a, ccndx, ccnd2b, 119894289 [CCND1]), ccng2/119892496 [CCNG2], cdkn2, cdkn2d, cdkn1a/cdkn1d, cdkn1bb/cdkn1ba, rbl2, plk1 group (plk1, plk2b, plk3, plk4), gadd45ga group (gadd45ga, gadd45ab, gadd45aa, gadd45gb.1, 119888990 [GADD45], 119910438 [GADD45], 119915101 [GADD45]), cd40lg/faslg, bcl2l11, 119910909 [TNFSF10]/119912960 [TNFSF10], bcl6aa/bcl6ab, bnip4/zgc:73226, gabarapl2 group (gabarapl2, gabarapa, 119887495 [GABARAP], 119890309 [GABARAP], zgc:92606), cat, sod2, atm, pck1/pck2/119882713 [pckA], g6pc3 group (g6pc3, g6pc1a.1, 119915799 [G6PC], 119918811 [G6PC]), 119914859 [IL7R]/119914860 [IL7R], 119901321 [KLF2]/119901324 [KLF2]/119901857 [KLF2], s1pr4/119889328 [S1PR1], rag1/rag2 and fbxo32/fbxo25.
- egf activates egfra/119913984 [EGFR].
- egfra/119913984 [EGFR] activates grb2b.
- grb2b activates sos2/119899870 [SOS].
- sos2/119899870 [SOS] activates hrasb/kras/zgc:55558.
- hrasb/kras/zgc:55558 activates braf group (braf, raf1a, araf, 119882013 [BRAF]).
- braf group activates map2k1/map2k2a/map2k2b by phosphorylation.
- map2k1/map2k2a/map2k2b activates mapk3/mapk1 by phosphorylation.
- mapk3/mapk1 inhibits foxo1a group by phosphorylation.

Genes
- 119882013: LOW QUALITY PROTEIN: serine/threonine-protein kinase B-raf-like [K04365; EC 2.7.11.1]
- foxg1c (119882421): forkhead box protein G1c [K09385]
- atm (119882548): serine-protein kinase ATM isoform X1 [K04728; EC 2.7.11.1]
- akt2 (119882692): RAC-beta serine/threonine-protein kinase isoform X1 [K04456; EC 2.7.11.1]
- ccnp (119882693): G2/mitotic-specific cyclin-B2 [K21770]
- 119882713: phosphoenolpyruvate carboxykinase [GTP], mitochondrial-like [K01596; EC 4.1.1.32]
- tgfb1a (119882881): transforming growth factor, beta 1a [K13375]
- pik3cb (119883088): phosphatidylinositol 4,5-bisphosphate 3-kinase catalytic subunit beta isoform [K00922; EC 2.7.1.153]
- nlk2 (119883124): serine/threonine-protein kinase NLK isoform X1 [K04468; EC 2.7.11.24]
- foxo1a (119883199): forkhead box protein O1-A [K07201]
- grb2b (119883760): growth factor receptor-bound protein 2b [K04364]
- 119884419: phosphatidylinositol 3,4,5-trisphosphate 3-phosphatase and dual-specificity protein phosphatase PTEN-like isoform X1 [K01110; EC 3.1.3.16, 3.1.3.48, 3.1.3.67]
- 119884611: casein kinase I-like [K08960; EC 2.7.11.1]
- ep300b (119884942): histone acetyltransferase p300 isoform X1 [K04498; EC 2.3.1.48]
- 119885604: serine/threonine-protein kinase 4-like [K04411]
- prkag1 (119885702): 5'-AMP-activated protein kinase subunit gamma-1 [K07200]
- usp7 (119885834): LOW QUALITY PROTEIN: ubiquitin carboxyl-terminal hydrolase 7 [K11838; EC 3.4.19.12]
- il10 (119885912): interleukin-10 [K05443]
- cdk2 (119886002): cyclin-dependent kinase 2 [K02206; EC 2.7.11.22]
- pck1 (119886115): phosphoenolpyruvate carboxykinase, cytosolic [GTP] [K01596; EC 4.1.1.32]
- mapk14b (119886184): mitogen-activated protein kinase 14B isoform X1 [K04441; EC 2.7.11.24]
- cdkn1a (119886232): cyclin-dependent kinase inhibitor 1 isoform X1 [K06625]
- mapk3 (119886325): mitogen-activated protein kinase 3 [K04371; EC 2.7.11.24]
- zgc:55558 (119886647): zgc:55558 [K07827]
- 119886960: arf-GAP with GTPase, ANK repeat and PH domain-containing protein 1-like isoform X1 [K17848]
- 119887256: 5'-AMP-activated protein kinase, regulatory gamma subunit [K07200]
- 119887495: gamma-aminobutyric acid receptor-associated protein-like 2 [K08341]
- 119887885: mothers against decapentaplegic homolog 4 [K04501]
- setd7 (119888249): histone-lysine N-methyltransferase SETD7 isoform X1 [K11431; EC 2.1.1.364]
- cd40lg (119888531): CD40 ligand [K04389]
- egf (119888559): pro-epidermal growth factor [K04357]
- mapk9 (119888580): mitogen-activated protein kinase 9 isoform X1 [K04440; EC 2.7.11.24]
- insb (119888918): preproinsulin b [K04526]
- 119888990: growth arrest and DNA-damage-inducible protein [K04402]
- tgfb5 (119889077): transforming growth factor beta-2 proprotein [K13376]
- foxo4 (119889186): forkhead box protein O4 [K12358]
- 119889328: sphingosine 1-phosphate receptor 1 [K04288]
- crebbpb (119889798): CREB binding protein b isoform X1 [K04498; EC 2.3.1.48]
- igf1rb (119889848): insulin-like growth factor 1b receptor [K05087; EC 2.7.10.1]
- ccnb2 (119889984): G2/mitotic-specific cyclin-B2 isoform X1 [K21770]
- homer2 (119890030): homer protein homolog 2 isoform X1 [K15010]
- smad3a (119890083): mothers against decapentaplegic homolog 3a [K23605]
- ccnd1 (119890260): G1/S-specific cyclin-D1 [K04503]
- 119890309: gamma-aminobutyric acid receptor-associated protein-like 2 [K08341]
- 119890537: G2/mitotic-specific cyclin-B2 [K21770]
- ikbkb (119891193): inhibitor of nuclear factor kappa-B kinase subunit beta isoform X1 [K07209; EC 2.7.11.10]
- mapk1 (119891295): mitogen-activated protein kinase 1 [K04371; EC 2.7.11.24]
- plk2b (119891313): serine/threonine-protein kinase PLK2b [K08861; EC 2.7.11.21]
- 119891427: mothers against decapentaplegic homolog 4 [K04501]
- araf (119891482): serine/threonine-protein kinase A-Raf [K08845; EC 2.7.11.1]
- 119891547: phosphatidylinositol 3-kinase regulatory subunit alpha-like isoform X1 [K02649]
- zgc:171775 (119891584): STKc_p38 domain-containing protein [K04441; EC 2.7.11.24]
- homer1b (119891923): homer protein homolog 1b isoform X1 [K15010]
- gadd45ga (119892201): growth arrest and DNA-damage-inducible, gamma a [K04402]
- prkab1b (119892213): 5'-AMP-activated protein kinase subunit beta-1b [K07199]
- stat3 (119892323): signal transducer and activator of transcription 3 isoform X1 [K04692]
- 119892496: cyclin G2 [K10146]
- cat (119893048): catalase [K03781; EC 1.11.1.6]
- rag1 (119893086): V(D)J recombination-activating protein 1 [K10628; EC 2.3.2.27]
- rag2 (119893179): V(D)J recombination-activating protein 2 [K10988]
- rbl2 (119893339): retinoblastoma-like protein 2 isoform X1 [K16332]
- kras (119893343): GTPase KRas [K07827]
- smad3b (119893375): mothers against decapentaplegic homolog 3b [K23605]
- hrasb (119893575): HRas proto-oncogene, GTPase b [K02833]
- map2k1 (119893612): dual specificity mitogen-activated protein kinase kinase 1 isoform X1 [K04368; EC 2.7.12.2]
- ccnd2a (119894029): G1/S-specific cyclin-D2a isoform X1 [K10151]
- igf1ra (119894125): insulin-like growth factor 1a receptor [K05087; EC 2.7.10.1]
- gabarapl2 (119894273): gamma-aminobutyric acid receptor-associated protein-like 2 [K08341]
- 119894289: G1/S-specific cyclin-D1 [K04503]
- cdkn1bb (119894302): cyclin-dependent kinase inhibitor 1Bb [K06624]
- ins (119894945): insulin [K04526]
- mdm2 (119894985): E3 ubiquitin-protein ligase Mdm2 [K06643; EC 2.3.2.27]
- 119895081: RAC-beta serine/threonine-protein kinase-like [K04456; EC 2.7.11.1]
- nlk1 (119895293): nemo-like kinase, type 1 [K04468; EC 2.7.11.24]
- 119895711: forkhead box protein O1-A-like [K07201]
- si:ch211-284e13.4 (119896161): insulin receptor substrate 1-B [K16172]
- 119896812: RAC-gamma serine/threonine-protein kinase-like [K04456; EC 2.7.11.1]
- tgfb2 (119896887): transforming growth factor beta-2 proprotein [K13376]
- 119897312: forkhead box protein O3-like [K17847]
- 119897457: 5'-AMP-activated protein kinase, regulatory gamma subunit [K07200]
- zgc:92606 (119897470): gamma-aminobutyric acid receptor-associated protein-like 1 [K08341]
- sgk2b (119897652): serine/threonine-protein kinase Sgk2b isoform X1 [K13302; EC 2.7.11.1]
- fbxo32 (119897925): F-box only protein 32 [K10305]
- tgfbr2b (119898112): TGF-beta receptor type-2 [K04388; EC 2.7.11.30]
- akt3b (119898122): RAC-gamma serine/threonine-protein kinase [K04456; EC 2.7.11.1]
- 119898232: mothers against decapentaplegic homolog 4 [K04501]
- plk1 (119898697): serine/threonine-protein kinase PLK1 [K06631; EC 2.7.11.21]
- cdkn2 (119898939): cyclin-dependent kinase 4 inhibitor B [K04685]
- cdkn2d (119899190): cyclin-dependent kinase 4 inhibitor D [K06623]
- crebbpa (119899431): CREB-binding protein isoform X1 [K04498; EC 2.3.1.48]
- 119899870: son of sevenless [K03099]
- pik3r3b (119900224): phosphoinositide-3-kinase, regulatory subunit 3b (gamma) isoform X1 [K02649]
- 119900335: phosphatidylinositol 4,5-bisphosphate 3-kinase catalytic subunit alpha isoform-like isoform X1 [K00922; EC 2.7.1.153]
- homer3b (119900487): homer protein homolog 3b isoform X1 [K15010]
- 119900503: phosphatidylinositol 3-kinase regulatory subunit beta-like [K02649]
- 119900689: insulin receptor-like [K04527; EC 2.7.10.1]
- s1pr4 (119900695): sphingosine 1-phosphate receptor 4 [K04293]
- map2k2a (119900881): LOW QUALITY PROTEIN: dual specificity mitogen-activated protein kinase kinase 2a [K04369; EC 2.7.12.2]
- faslg (119901000): tumor necrosis factor ligand superfamily member 6 [K04389]
- prkaa2 (119901030): 5'-AMP-activated protein kinase catalytic subunit alpha-2 isoform X1 [K07198; EC 2.7.11.31]
- bcl6aa (119901160): BCL6A transcription repressor a isoform X1 [K15618]
- gadd45ab (119901218): growth arrest and DNA-damage-inducible, alpha, b [K04402]
- 119901321: Krueppel-like factor 2 [K17845]
- 119901324: Krueppel-like factor 2 [K17845]
- 119901737: insulin receptor substrate 2 [K07187]
- 119901857: Krueppel-like factor 2 [K17845]
- insra (119901871): insulin receptor a isoform X1 [K04527; EC 2.7.10.1]
- egfra (119901961): epidermal growth factor receptor [K04361; EC 2.7.10.1]
- 119902078: 5'-AMP-activated protein kinase, regulatory gamma subunit [K07200]
- plk3 (119902124): serine/threonine-protein kinase PLK3 [K08862; EC 2.7.11.21]
- 119902225: homer protein homolog 3 isoform X1 [K15010]
- pik3r2 (119902234): phosphatidylinositol 3-kinase regulatory subunit beta isoform X1 [K02649]
- gadd45aa (119902265): growth arrest and DNA-damage-inducible, alpha, a [K04402]
- bcl6ab (119902303): BCL6A transcription repressor b isoform X1 [K15618]
- 119902325: phosphatidylinositol 4,5-bisphosphate 3-kinase catalytic subunit alpha isoform [K00922; EC 2.7.1.153]
- 119902368: phosphatidylinositol 3-kinase regulatory subunit gamma-like [K02649]
- prkag3a (119902696): 5'-AMP-activated protein kinase subunit gamma-1 isoform X1 [K07200]
- prkab2 (119902893): 5'-AMP-activated protein kinase subunit beta-2 isoform X1 [K07199]
- stk11 (119902904): serine/threonine-protein kinase STK11 [K07298; EC 2.7.11.1]
- map2k2b (119902918): dual specificity mitogen-activated protein kinase kinase 2b [K04369; EC 2.7.12.2]
- 119903250: interleukin 6 [K05405]
- tgfbr2l (119903766): TGF-beta receptor type-2 isoform X1 [K04388; EC 2.7.11.30]
- irs2b (119904232): insulin receptor substrate 2 [K07187]
- prkag3b (119904537): 5'-AMP-activated protein kinase subunit gamma-3b isoform X1 [K07200]
- agap2 (119905108): LOW QUALITY PROTEIN: arf-GAP with GTPase, ANK repeat and PH domain-containing protein 2 [K17848]
- raf1a (119905315): raf-1 proto-oncogene, serine/threonine kinase a isoform X1 [K04366; EC 2.7.11.1]
- mapk14a (119905572): mitogen-activated protein kinase 14A isoform X1 [K04441; EC 2.7.11.24]
- pik3cd (119905617): phosphatidylinositol 4,5-bisphosphate 3-kinase catalytic subunit delta isoform [K00922; EC 2.7.1.153]
- tgfbr1b (119905834): TGF-beta receptor type-1b [K04674; EC 2.7.11.30]
- sgk2a (119905869): serine/threonine-protein kinase Sgk2 isoform X1 [K13303; EC 2.7.11.1]
- 119905971: insulin-like growth factor 1 [K05459]
- mapk13 (119906000): mitogen-activated protein kinase 13 [K04441; EC 2.7.11.24]
- foxo6b (119906675): forkhead box protein O6b [K09408]
- 119907257: TGF-beta receptor type-2-like [K04388; EC 2.7.11.30]
- smad10a (119907298): mothers against decapentaplegic homolog 4 isoform X1 [K04501]
- pck2 (119907673): phosphoenolpyruvate carboxykinase [GTP], mitochondrial [K01596; EC 4.1.1.32]
- ccndx (119908399): cyclin Dx [K10151]
- grm1a (119908408): metabotropic glutamate receptor 1 isoform X1 [K04603]
- sgk1 (119908795): serine/threonine-protein kinase Sgk1 isoform X1 [K13302; EC 2.7.11.1]
- sod2 (119909030): superoxide dismutase [Mn], mitochondrial [K04564; EC 1.15.1.1]
- foxo3b (119909093): forkhead box protein O3B [K09408]
- 119909133: transforming growth factor beta-3 [K13377]
- fbxo25 (119909262): F-box only protein 25 isoform X1 [K10305]
- sgk3 (119909488): serine/threonine-protein kinase Sgk3 isoform X1 [K13304; EC 2.7.11.1]
- si:ch211-195b13.1 (119909745): STKc_SGK domain-containing protein isoform X1 [K13302; EC 2.7.11.1]
- plk4 (119910029): serine/threonine-protein kinase PLK4 isoform X1 [K08863; EC 2.7.11.21]
- sos2 (119910225): son of sevenless homolog 2 [K03099]
- foxo3a (119910264): forkhead box protein O3a [K09408]
- 119910438: growth arrest and DNA-damage-inducible protein [K04402]
- foxg1a (119910460): forkhead box protein G1 [K09385]
- akt1 (119910551): RAC-alpha serine/threonine-protein kinase [K04456; EC 2.7.11.1]
- tgfb3 (119910740): transforming growth factor beta-3 proprotein [K13377]
- 119910801: metabotropic glutamate receptor 1-like [K04603]
- 119910909: tumor necrosis factor ligand superfamily member 10 [K04721]
- 119911184: G2/mitotic-specific cyclin-B3 [K21771]
- irs4b (119911576): insulin receptor substrate 2 [K07187]
- si:ch73-335l21.1 (119911745): insulin receptor substrate 1-B [K16172]
- gabarapa (119912074): GABA(A) receptor-associated protein a [K08341]
- 119912349: MFS transporter, SP family, solute carrier family 2 (facilitated glucose transporter), member 4 [K07191]
- zgc:158659 (119912407): phosphatidylinositol 4,5-bisphosphate 3-kinase catalytic subunit alpha isoform [K00922; EC 2.7.1.153]
- ccnb3 (119912588): G2/mitotic-specific cyclin-B3 isoform X1 [K21771]
- 119912960: tumor necrosis factor ligand superfamily member 10 [K04721]
- 119913984: melanoma receptor tyrosine-protein kinase-like [K04361; EC 2.7.10.1]
- pik3r1 (119914041): phosphatidylinositol 3-kinase regulatory subunit alpha isoform X1 [K02649]
- ccnb1 (119914274): G2/mitotic-specific cyclin-B1 [K05868]
- prkab1a (119914299): 5'-AMP-activated protein kinase subunit beta-1a [K07199]
- smad4a (119914352): mothers against decapentaplegic homolog 4a [K04501]
- skp2 (119914397): S-phase kinase-associated protein 2 [K03875]
- ccng2 (119914473): cyclin-G2 [K10146]
- prkaa1 (119914607): 5'-AMP-activated protein kinase catalytic subunit alpha-1 [K07198; EC 2.7.11.31]
- zgc:73226 (119914785): BCL2/adenovirus E1B 19 kDa protein-interacting protein 3 [K15464]
- 119914859: interleukin 7 receptor [K05072]
- 119914860: interleukin 7 receptor [K05072]
- mapk10 (119915031): mitogen-activated protein kinase 10 isoform X1 [K04440; EC 2.7.11.24]
- gadd45gb.1 (119915100): growth arrest and DNA-damage-inducible, gamma b, tandem duplicate 1 [K04402]
- 119915101: growth arrest and DNA-damage-inducible protein [K04402]
- 119915127: homer protein homolog 1-like [K15010]
- mapk12a (119915355): mitogen-activated protein kinase 12 [K04441; EC 2.7.11.24]
- g6pc3 (119915391): LOW QUALITY PROTEIN: glucose-6-phosphatase 3 [K01084; EC 3.1.3.9]
- 119915458: inhibitor of nuclear factor kappa-B kinase subunit alpha-like isoform X1 [K04467; EC 2.7.11.10]
- pdpk1b (119915538): 3-phosphoinositide-dependent protein kinase 1 [K06276; EC 2.7.11.1]
- mapk8b (119915573): mitogen-activated protein kinase 8 isoform X1 [K04440; EC 2.7.11.24]
- 119915799: LOW QUALITY PROTEIN: glucose-6-phosphatase-like [K01084; EC 3.1.3.9]
- g6pc1a.1 (119915800): glucose-6-phosphatase a, catalytic subunit, tandem duplicate 1 [K01084; EC 3.1.3.9]
- csnk1e (119916255): casein kinase I [K08960; EC 2.7.11.1]
- ep300a (119916588): histone acetyltransferase p300 isoform X1 [K04498; EC 2.3.1.48]
- sirt1 (119916849): NAD-dependent protein deacetylase sirtuin-1 [K11411; EC 2.3.1.286]
- akt3a (119916983): RAC-gamma serine/threonine-protein kinase isoform X1 [K04456; EC 2.7.11.1]
- mapk8a (119917030): mitogen-activated protein kinase 8 isoform X1 [K04440; EC 2.7.11.24]
- bnip4 (119917137): BCL2 interacting protein 4 [K15464]
- bcl2l11 (119917176): bcl-2-like protein 11 isoform X1 [K16341]
- ptena (119917190): phosphatase and tensin homolog A [K01110; EC 3.1.3.16, 3.1.3.48, 3.1.3.67]
- 119917364: inhibitor of nuclear factor kappa-B kinase subunit alpha-like isoform X1 [K04467; EC 2.7.11.10]
- igf1 (119917907): insulin-like growth factor I [K05459]
- cdkn1ba (119917913): cyclin-dependent kinase inhibitor 1Ba [K06624]
- braf (119917992): LOW QUALITY PROTEIN: serine/threonine-protein kinase B-raf [K04365; EC 2.7.11.1]
- mapk11 (119918284): mitogen-activated protein kinase 11 [K04441; EC 2.7.11.24]
- ccnd2b (119918426): G1/S-specific cyclin-D2b [K10151]
- cdkn1d (119918434): cyclin-dependent kinase inhibitor 1D isoform X1 [K06625]
- 119918532: mitogen-activated protein kinase 12-like isoform X1 [K04441; EC 2.7.11.24]
- 119918811: glucose-6-phosphatase-like [K01084; EC 3.1.3.9]
- prmt1 (119919128): protein arginine N-methyltransferase 1 isoform X1 [K11434; EC 2.1.1.319]

Compounds on the reference map, across all species
ADP; AMP; L-Glutamate; D-Glucose; Phosphatidylinositol-3,4,5-trisphosphate

Related pathways
- Glycolysis / Gluconeogenesis; Citrate cycle (TCA cycle); Oxidative phosphorylation; MAPK signaling pathway; Cell cycle; Ubiquitin mediated proteolysis; Autophagy - animal; Apoptosis; TGF-beta signaling pathway; Insulin signaling pathway
